Thiamine metabolism in Sutterella megalosphaeroides
Subsystem of 2259134.3 (emmamglass/Bacterial_Pathogens_GENRE_Database), a genome-scale metabolic model of Sutterella megalosphaeroides. It holds 9 reactions and 11 genes.
The model file names no subsystems; reactions are grouped by the subsystem or pathway that their identifiers have in BiGG, VMH, KEGG or MetaCyc, so a group may be only a fragment of its pathway.
Gene identifiers with a prefix, such as sutt:SUTMEG_07480, appear to be sequence matches in KEGG and can belong to other species.

1. 1-Deoxy-D-Xylulose-5-Phosphate Synthase, EC 2.2.1.7
   Pyruvate + Glyceraldehyde3-phosphate + H+ => 1-deoxy-D-xylulose5-phosphate + CO2  (cytosol)
   Genes: sutt:SUTMEG_07480

2. Hydroxyethylthiazole Kinase, EC 2.7.1.50
   4-Methyl-5--2-hydroxyethyl-thiazole + ATP <=> 4-Methyl-5--2-phosphoethyl-thiazole + ADP + H+  (cytosol)
   Genes: sutt:SUTMEG_04730

3. Tmp-Ppase, EC 2.5.1.3
   H+ + 4-Methyl-5--2-phosphoethyl-thiazole + 4-Amino-2-methyl-5-diphosphomethylpyrimidine <=> PPi + Thiamine phosphate  (cytosol)
   Genes: sutt:SUTMEG_04720

4. Rxnqt-4191.D, EC 3.1.3.-, 3.1.3.100, 3.1.3.2
   Thiamine phosphate + H2O => Thiamin + Phosphate + H+  (cytosol)
   Genes: llm:llmg_1854 or sutt:SUTMEG_16670 or sutt:SUTMEG_19060 or psuu:Psuf_007680

5. ATP:thiamin-phosphate phosphotransferase, EC 2.7.4.16
   ATP + Thiamine phosphate => ADP + TPP  (cytosol)
   Genes: msd:MYSTI_07307 or sutt:SUTMEG_03740

6. Thiamin Diphosphate Phosphohydrolase, EC 3.6.1.15
   H2O + TPP <=> Phosphate + H+ + Thiamine phosphate  (cytosol)
   Genes: sutt:SUTMEG_19060 or psuu:Psuf_007680

7. Hydroxymethylpyrimidine Kinase (Phosphorylating), EC 2.7.1.49
   Toxopyrimidine + ATP <=> ADP + H+ + 4-Amino-5-phosphomethyl-2-methylpyrimidine  (cytosol)
   Genes: sutt:SUTMEG_00440

8. Hydroxymethylpyrimidine Phosphokinase, EC 2.7.4.7
   4-Amino-5-phosphomethyl-2-methylpyrimidine + ATP <=> 4-Amino-2-methyl-5-diphosphomethylpyrimidine + ADP  (cytosol)
   Genes: sutt:SUTMEG_00440

9. rxn02485
   Toxopyrimidine => AIR  (cytosol)
   Genes: sutt:SUTMEG_16730